DTTP biosynthesis in Beutenbergia cavernae DSM 12333

Class: Pyrimidine metabolism. Proteins placed by automatic annotation (unreviewed entries).

Member: thymidylate synthase (EC 2.1.1.45). Genes: thyA (Bcav_2864, C5BYZ4)
  dUMP + (6R)-5,10-methylene-5,6,7,8-tetrahydrofolate = 7,8-dihydrofolate + dTMP [RHEA:12104]
